Acetyl-CoA biosynthesis in Cladophialophora immunda

Class: Metabolic intermediate biosynthesis. Proteins placed by automatic annotation (unreviewed entries).

Sub-pathway: acetyl-CoA from acetate
Step 1 of 2: acetate kinase (EC 2.7.2.1). Genes: PV07_05266 (A0A0D2AW14)
  acetate + ATP = acetyl phosphate + ADP [RHEA:11352]
